Biotin biosynthesis in Rugosibacter aromaticivorans Ca6

Genome GCF_000934545.1 (Betaproteobacteria); 6 of 8 orthologous groups present.

- UbiE, Ubiquinone/menaquinone biosynthesis C-methylase UbiE/MenG (COG2226): PG1C_RS01925 (WP_202635762.1, 228 aa), PG1C_RS02045 (WP_202635784.1, 204 aa), PG1C_RS02525 (WP_202635867.1, 220 aa), PG1C_RS03610 (WP_237218282.1, 270 aa), PG1C_RS06645 (WP_202636649.1, 214 aa), PG1C_RS07340 (WP_202634183.1, 243 aa), PG1C_RS10895 (WP_202634796.1, 197 aa), PG1C_RS12530 (WP_237218190.1, 280 aa), PG1C_RS14405 (WP_202635402.1, 247 aa)
- BioF, 7-keto-8-aminopelargonate synthetase (COG0156; EC 2.3.1.47): PG1C_RS08775 (WP_202634435.1, 392 aa)
  6-carboxyhexanoyl-[ACP] + L-alanine + H(+) = (8S)-8-amino-7-oxononanoate + holo-[ACP] + CO2
- BioA, Adenosylmethionine-8-amino-7-oxononanoate aminotransferase (COG0161; EC 2.6.1.62): PG1C_RS06010 (WP_202636483.1, 427 aa)
  (8S)-8-amino-7-oxononanoate + S-adenosyl-L-methionine = S-adenosyl-4-methylsulfanyl-2-oxobutanoate + (7R,8S)-7,8-diammoniononanoate
- BioD, Dethiobiotin synthetase (COG0132; EC 6.3.3.3): PG1C_RS06025 (WP_202636486.1, 241 aa)
  (7R,8S)-7,8-diammoniononanoate + CO2 + ATP = (4R,5S)-dethiobiotin + ADP + phosphate + 3 H(+)
- BioB, Biotin synthase (COG0502; EC 2.8.1.6): PG1C_RS12525 (WP_202635078.1, 336 aa)
  (4R,5S)-dethiobiotin + (sulfur carrier)-SH + 2 reduced [2Fe-2S]-[ferredoxin] + 2 S-adenosyl-L-methionine = (sulfur carrier)-H + biotin + 2 5'-deoxyadenosine + 2 L-methionine + 2 oxidized [2Fe-2S]-[ferredoxin]
- BirA2, Biotin-protein ligase (COG0340; EC 6.3.4.15): PG1C_RS01545 (WP_202635694.1, 272 aa)
  biotin + L-lysyl-[protein] + ATP = N(6)-biotinyl-L-lysyl-[protein] + AMP + diphosphate + H(+)
Not found in this genome: CypX (COG2124), BioW (COG1424)
